A KEGG organism pathway
Organism: Microbacterium maritypicum (Prokaryotes > Bacteria > Actinomycetota > Microbacterium)
The steps and any description are KEGG's general ones. This genome's genes are matched to them by orthology.

Genes
* NMQ05_17640: exo-alpha-sialidase [K01186; EC 3.2.1.18]
* NMQ05_05620: beta-N-acetylhexosaminidase [K12373; EC 3.2.1.52]
* NMQ05_16740: glycosyl hydrolase-related protein [K01191; EC 3.2.1.24]
* NMQ05_10075: alpha-L-fucosidase [K01206; EC 3.2.1.51]
* NMQ05_10110: alpha-L-fucosidase [K01206; EC 3.2.1.51]

This pathway is Other glycan degradation - Microbacterium maritypicum.
KEGG pathway mliq00511
Class: Metabolism > Glycan biosynthesis and metabolism
